Organism: Ceuthmochares aereus. Proteins placed by automatic annotation (unreviewed entries).

Sub-pathway: phosphatidylglycerol from CDP-diacylglycerol
Step 1 of 2: CDP-diacylglycerol--glycerol-3-phosphate 1-phosphatidyltransferase (EC 2.7.8.5). Genes: Pgs1 (CEUAER_R12477, A0A7L4K9Q4)
  a CDP-1,2-diacyl-sn-glycerol + sn-glycerol 3-phosphate = a 1,2-diacyl-sn-glycero-3-phospho-(1'-sn-glycero-3'-phosphate) + CMP + H(+) [RHEA:12593]

Pathway: phosphatidylglycerol biosynthesis (phospholipid metabolism) in Ceuthmochares aereus.
